MapMan bin: Protein biosynthesis > organelle translation machineries > plastidial ribosome > large subunit proteome > psRPL6 component
Species: Galdieria sulphuraria
Database: MapMan bin assignment (Mercator4 X4, Ensembl Plants 39)
Identifier: 17.6.2.1.6
Parent bin: Protein biosynthesis > organelle translation machineries > plastidial ribosome > large subunit proteome

Genes assigned to this bin (1):
- Gasu_40350
